# Cyanoamino acid metabolism - Bifidobacterium subtile
KEGG pathway bsue00460
Organism: Bifidobacterium subtile (Prokaryotes > Bacteria > Actinomycetota > Bifidobacterium)
Projected from a reference pathway through KEGG orthologs, so not all of it need apply to this organism.
Class: Metabolism > Metabolism of other amino acids

## Reactions
- Dhurrin => (S)-4-Hydroxymandelonitrile. Dhurrin + H2O <=> (S)-4-Hydroxymandelonitrile + beta-D-Glucose (R10035, EC 3.2.1.21). Catalysed by beta-glucosidase: BS3272_04575, BS3272_10880, BS3272_10885; beta-glucosidase: BS3272_10640.
- Glycine <=> L-Serine. 5,10-Methylenetetrahydrofolate + Glycine + H2O <=> Tetrahydrofolate + L-Serine (R00945, EC 2.1.2.1). Catalysed by glycine hydroxymethyltransferase: BS3272_07115.
- Prunasin => Mandelonitrile. Prunasin + H2O <=> Mandelonitrile + D-Glucose (R02558, EC 3.2.1.21). Catalysed by beta-glucosidase: BS3272_04575, BS3272_10880, BS3272_10885; beta-glucosidase: BS3272_10640.
- Amygdalin => Prunasin. Prunasin + D-Glucose <=> Amygdalin + H2O (R02985, EC 3.2.1.21). Catalysed by beta-glucosidase: BS3272_04575, BS3272_10880, BS3272_10885; beta-glucosidase: BS3272_10640.
- Lotaustralin => (2R)-2-Hydroxy-2-methylbutanenitrile. Lotaustralin + H2O <=> (2R)-2-Hydroxy-2-methylbutanenitrile + beta-D-Glucose (R10039, EC 3.2.1.21). Catalysed by beta-glucosidase: BS3272_04575, BS3272_10880, BS3272_10885; beta-glucosidase: BS3272_10640.
- Linamarin => Acetone cyanohydrin. Linamarin + H2O <=> Acetone cyanohydrin + beta-D-Glucose (R10040, EC 3.2.1.21). Catalysed by beta-glucosidase: BS3272_04575, BS3272_10880, BS3272_10885; beta-glucosidase: BS3272_10640.
